One subsystem of EMBL GEMs Millisia brevis NBRC 105863, a genome-scale metabolic model of Millisia brevis NBRC 105863: 4 reactions and 4 genes.
The model file names no subsystems; reactions are grouped by the subsystem or pathway that their identifiers have in BiGG, VMH, KEGG or MetaCyc, so a group may be only a fragment of its pathway.

reaction | equation | compartment | EC | gene rule | PMID
Adenylate kinase (Inorganic triphosphate) | AMP + Inorganic triphosphate <=> ADP + Diphosphate | cytosol | 2.7.4.3 | WP_066909372.1 | -
CMP deaminase | CMP + H+ + H2O => Ammonium + UMP | cytosol | 3.5.4.12 | WP_066903153.1 | -
CTP synthase  NH3 | ATP + Ammonium + UTP => ADP + CTP + 2 H+ + Phosphate | cytosol | 6.3.4.2 | WP_066906796.1 | -
5-Methylcytosine aminohydrolase | H+ + H2O + 5-Methylcytosine <=> Ammonium + Thymine | cytosol | 3.5.4.1 | WP_066907523.1 | -

Genes: WP_066909372.1, WP_066903153.1, WP_066906796.1, WP_066907523.1

Subsystem: Nucleotide Metabolism